MapMan bin: Protein biosynthesis > translation initiation > Pre-Initiation Complex (PIC) module > eIF2 Met-tRNA binding factor activity > eIF2 Met-tRNA binding factor complex
Species: Triticum aestivum
Database: MapMan bin assignment (PLAZA 5.0)
Identifier: 17.4.1.2.1
Parent bin: Protein biosynthesis > translation initiation > Pre-Initiation Complex (PIC) module > eIF2 Met-tRNA binding factor activity
Child terms with annotated genes: Protein biosynthesis > translation initiation > Pre-Initiation Complex (PIC) module > eIF2 Met-tRNA binding factor activity > eIF2 Met-tRNA binding factor complex > component eIF2-alpha (5); Protein biosynthesis > translation initiation > Pre-Initiation Complex (PIC) module > eIF2 Met-tRNA binding factor activity > eIF2 Met-tRNA binding factor complex > component eIF2-beta (6); Protein biosynthesis > translation initiation > Pre-Initiation Complex (PIC) module > eIF2 Met-tRNA binding factor activity > eIF2 Met-tRNA binding factor complex > component eIF2-gamma (9)

Protein biosynthesis > translation initiation > Pre-Initiation Complex (PIC) module > eIF2 Met-tRNA binding factor activity > eIF2 Met-tRNA binding factor complex > component eIF2-alpha (5):
- LOC123043549 (eukaryotic translation initiation factor 2 subunit alpha homolog)
- LOC123051411 (eukaryotic translation initiation factor 2 subunit alpha homolog)
- LOC123085605 (eukaryotic translation initiation factor 2 subunit alpha homolog)
- LOC123092423 (eukaryotic translation initiation factor 2 subunit alpha homolog)
- LOC123097746 (eukaryotic translation initiation factor 2 subunit alpha homolog)

Protein biosynthesis > translation initiation > Pre-Initiation Complex (PIC) module > eIF2 Met-tRNA binding factor activity > eIF2 Met-tRNA binding factor complex > component eIF2-beta (6):
LOC123040613, LOC123048695, LOC123085783, LOC123097554, LOC123184716, LOC543269

Protein biosynthesis > translation initiation > Pre-Initiation Complex (PIC) module > eIF2 Met-tRNA binding factor activity > eIF2 Met-tRNA binding factor complex > component eIF2-gamma (9):
LOC123182633, LOC123110582, LOC123063082, LOC123182061, LOC123082222, LOC123102407, LOC123161130, LOC123140138, LOC123119603
